Urea degradation in Pandoraea oxalativorans

Class: Nitrogen metabolism. Proteins placed by automatic annotation (unreviewed entries).

Sub-pathway: CO(2) and NH(3) from urea (urease route)
Step 1 of 1: urease (EC 3.5.1.5). Genes: ureA (MB84_05920, A0A0E3U5F2), ureB (MB84_05910, A0A0E3U612), ureC (MB84_05905, A0A0E3YA52), ureC (MB84_27725, A0A0G3IBI6), ureA (MB84_27735, A0A0G3IBR2), ureB (MB84_27730, A0A0G3IDF6)
  urea + 2 H2O + H(+) = hydrogencarbonate + 2 NH4(+) [RHEA:20557]
